Base excision repair - Chloracidobacterium sp. MS 40/45
KEGG pathway chlo03410
Organism: Chloracidobacterium sp. MS 40/45 (Prokaryotes > Bacteria > Acidobacteriota > Chloracidobacterium)
Projected from a reference pathway through KEGG orthologs, so not all of it need apply to this organism.
Class: Genetic Information Processing > Replication and repair

Base excision repair (BER) is the predominant DNA damage repair pathway for the processing of small base lesions, derived from oxidation and alkylation damages. BER is normally defined as DNA repair initiated by lesion-specific DNA glycosylases and completed by either of the two sub-pathways: short-patch BER where only one nucleotide is replaced and long-patch BER where 2-13 nucleotides are replaced. Each sub-pathway of BER relies on the formation of protein complexes that assemble at the site of the DNA lesion and facilitate repair in a coordinated fashion. This process of complex formation appears to provide an increase in specificity and efficiency to the BER pathway, thereby facilitating the maintenance of genome integrity by preventing the accumulation of highly toxic repair intermediates.

## Genes
J8C02_06075: hypothetical protein [K03660; EC 3.2.2.-, 4.2.99.18]
nth (J8C02_02405): endonuclease III [K10773; EC 3.2.2.-, 4.2.99.18]
mutY (J8C02_12790): A/G-specific adenine glycosylase [K03575; EC 3.2.2.31]
J8C02_01045: DNA-3-methyladenine glycosylase [K03652; EC 3.2.2.21]
mutM (J8C02_01580): bifunctional DNA-formamidopyrimidine glycosylase/DNA-(apurinic or apyrimidinic site) lyase [K10563; EC 3.2.2.23, 4.2.99.18]
J8C02_03255: uracil-DNA glycosylase [K21929; EC 3.2.2.27]
J8C02_08815: uracil-DNA glycosylase [K21929; EC 3.2.2.27]
xth (J8C02_03245): exodeoxyribonuclease III [K01142; EC 3.1.11.2]
recJ (J8C02_02745): single-stranded-DNA-specific exonuclease RecJ [K07462; EC 3.1.-.-]
ligA (J8C02_12965): NAD-dependent DNA ligase LigA [K01972; EC 6.5.1.2]
